Organism: Mus musculus (translated from human by orthology)

Regulation collected from pathway and interaction resources:
Ar (Androgen receptor) regulates transcription of [this gene product] [HTRIdb; PMID 20610535]
Binding partners, no direction known: Clic1 [HPRD, Lit-BM-17; PMID 12681486]; Eno1 [HINT, Lit-BM-17, SPIKE; PMID 11134351, 23414517, 16713569]; Trappc11 [HINT, Lit-BM-17; PMID 21525244, 35271311]

Target: Trappc2b
Identifier: Q8R3W2